One subsystem of 1076744.3 (emmamglass/ProbioticsAndWomensHealth), a genome-scale metabolic model of Allofranklinella schreckenbergeri: 5 reactions and 3 genes.
The model file names no subsystems; reactions are grouped by the subsystem or pathway that their identifiers have in BiGG, VMH, KEGG or MetaCyc, so a group may be only a fragment of its pathway.
The model names genes by KEGG entries, such as vpd:VAPA_1c22400. These are probably homologs, not this organism's own genes.

1. 4-fluorobenzoate,NADH:oxygen oxidoreductase (1,2-hydroxylating), EC 1.14.12.10
   4-Fluorobenzoate + NADH + O2 + H+ <=> 4-Fluorocyclohexadiene-cis,cis-1,2-diol-1-carboxylate + NAD  (cytosol)
   Genes: vpd:VAPA_1c22400 or aaqu:D3M96_00285 or hoh:Hoch_5279

2. 2-fluorobenzoate,NADH:oxygen oxidoreductase (1,2-hydroxylating), EC 1.14.12.10
   2-Fluorobenzoate + NADH + O2 + H+ <=> 2-Fluorocyclohexadiene-cis,cis-1,2-diol-1-carboxylate + NAD  (cytosol)
   Genes: vpd:VAPA_1c22400 or aaqu:D3M96_00285 or hoh:Hoch_5279

3. 3-fluorobenzoate,NADH:oxygen oxidoreductase (1,2-hydroxylating), EC 1.14.12.10
   3-Fluorobenzoate + NADH + O2 + H+ <=> 3-Fluorocyclohexadiene-cis,cis-1,2-diol-1-carboxylate + NAD  (cytosol)
   Genes: vpd:VAPA_1c22400 or aaqu:D3M96_00285 or hoh:Hoch_5279

4. 2-fluorobenzoate,NADH:oxygen oxidoreductase (1,2-hydroxylating), EC 1.14.12.10
   NADH + O2 + H+ + 2-Fluorobenzoate <=> 6-Fluorocyclohexadiene-cis,cis-1,2-diol-1-carboxylate + NAD  (cytosol)
   Genes: vpd:VAPA_1c22400 or aaqu:D3M96_00285 or hoh:Hoch_5279

5. 3-fluorobenzoate,NADH:oxygen oxidoreductase (1,2-hydroxylating), EC 1.14.12.10
   NADH + O2 + H+ + 3-Fluorobenzoate <=> 5-Fluorocyclohexadiene-cis,cis-1,2-diol-1-carboxylate + NAD  (cytosol)
   Genes: vpd:VAPA_1c22400 or aaqu:D3M96_00285 or hoh:Hoch_5279

Genes: vpd:VAPA_1c22400, aaqu:D3M96_00285, hoh:Hoch_5279

Subsystem: Fluorobenzoate degradation